Organism: Calotropis gigantea
Source: CgiganteaCyc enzyme list, placed on PMN pathways by enzyme name (computationally predicted pathway/genome database)

Reactions in order:
1. NAD+ + ATP => H+ + NADP+ + ADP (EC 2.7.1, 2.7.1.23)
   enzyme: NAD kinase, encoded by CAL_G017926, CAL_G013580, CAL_G018567, CAL_G018058

Genes (4): CAL_G017926, CAL_G013580, CAL_G018567, CAL_G018058

This is the pathway NADP biosynthesis

Identifier: PWY-8148
Pathway class: NAD Metabolism
Linked pathways: NAD+ -> NAD Biosynthesis
Evidence in the reference record: experimental
